A KEGG organism pathway
Organism: Streptomyces parvulus (Prokaryotes > Bacteria > Actinomycetota > Streptomyces)
Derived from the reference map by orthology, which does not show that the pathway is active here.

## Genes
* Spa2297_05830: DNA polymerase III subunit epsilon [K02342; EC 2.7.7.7]
* Spa2297_07285: DNA polymerase III subunit epsilon [K02342; EC 2.7.7.7]
* Spa2297_25690: DNA polymerase III subunit epsilon [K02342; EC 2.7.7.7]
* Spa2297_08425: DNA polymerase III subunit alpha [K02337; EC 2.7.7.7]
* Spa2297_32800: DNA polymerase III subunit alpha [K02337; EC 2.7.7.7]
* Spa2297_15865: hypothetical protein [K02343; EC 2.7.7.7]
* Spa2297_18005: DNA polymerase III subunit delta' [K02341; EC 2.7.7.7]
* Spa2297_10805: DNA polymerase III subunit delta [K02340; EC 2.7.7.7]
* Spa2297_16575: DNA polymerase III subunit beta [K02338; EC 2.7.7.7]
* Spa2297_16415: replicative DNA helicase [K02314; EC 5.6.2.3]
* Spa2297_34135: hypothetical protein [K02314; EC 5.6.2.3]
* Spa2297_10415: DNA primase [K02316; EC 2.7.7.101]
* Spa2297_11380: single-stranded DNA-binding protein [K03111]
* Spa2297_16435: single-stranded DNA-binding protein [K03111]
* Spa2297_02265: ribonuclease HI [K03469; EC 3.1.26.4]
* Spa2297_09615: bifunctional RNase H/acid phosphatase [K22316; EC 3.1.26.4, 3.1.3.73]
* Spa2297_24610: ribonuclease HII [K03470; EC 3.1.26.4]
* Spa2297_08135: DNA polymerase I [K02335; EC 2.7.7.7]
* Spa2297_23245: DNA ligase (NAD(+)) LigA [K01972; EC 6.5.1.2]

The pathway described above: DNA replication - Streptomyces parvulus
KEGG pathway spav03030
Class: Genetic Information Processing > Replication and repair
